Vancomycin resistance - Marinobacter metalliresistant
KEGG pathway mmee01502
Organism: Marinobacter metalliresistant (Prokaryotes > Bacteria > other Gammaproteobacteria > Marinobacter)
Derived from the reference map by orthology, which does not show that the pathway is active here.
Class: Human Diseases > Drug resistance: antimicrobial

Genes
  NLK58_17730: D-alanine--D-alanine ligase [K01921; EC 6.3.2.4]
  alr (NLK58_18020): (GenBank) alanine racemase [K01775; EC 5.1.1.1]
  NLK58_17700: UDP-N-acetylmuramoyl-tripeptide--D-alanyl-D-alanine ligase [K01929; EC 6.3.2.10]
  mraY (NLK58_17705): (GenBank) phospho-N-acetylmuramoyl-pentapeptide-transferase [K01000; EC 2.7.8.13]
  murG (NLK58_17720): (GenBank) undecaprenyldiphospho-muramoylpentapeptide beta-N-acetylglucosaminyltransferase [K02563; EC 2.4.1.227]
